A KEGG organism pathway
Organism: Streptomyces avermitilis (Prokaryotes > Bacteria > Actinomycetota > Streptomyces)
Genes are placed on KEGG's reference pathway by orthology. The organism may not use every step.

## Interactions and regulation (reference wiring, genes placed by orthology)
- dndA/SAVERM_2756 [iscS] activates sseC/sseB/sseA.
- moaD/SAVERM_3933 [moaD]/SAVERM_5163 [moaD] binds SAVERM_3082 [moeZR].
- moaD/SAVERM_3933 [moaD]/SAVERM_5163 [moaD] activates moaE.
- dndA/SAVERM_2756 [iscS] activates SAVERM_3082 [moeZR].

## Genes
- dndA (SAVERM_2933): putative DNA modification (L-cysteine desulfurase: pyridoxal phosphate-dependent [K04487; EC 2.8.1.7]
- SAVERM_2756: putative pyridoxal-phosphate-dependent aminotransferase [K04487; EC 2.8.1.7]
- sseC (SAVERM_1336): putative thiosulfate sulfurtransferase [K01011; EC 2.8.1.1, 2.8.1.2]
- sseB (SAVERM_2412): putative thiosulfate sulfurtransferase [K01011; EC 2.8.1.1, 2.8.1.2]
- sseA (SAVERM_4037): putative thiosulfate sulfurtransferase [K01011; EC 2.8.1.1, 2.8.1.2]
- trmU (SAVERM_2753): putative tRNA (5-methylaminomethyl-2-thiouridine)-methyltransferase [K00566; EC 2.8.1.13]
- moaE (SAVERM_3059): putative molybdopterin biosynthesis protein E [K03635; EC 2.8.1.12]
- moaA3 (SAVERM_6455): putative molybdenum cofactor biosynthesis protein A [K03639; EC 4.1.99.22]
- SAVERM_3933: hypothetical protein [K03636]
- SAVERM_5163: hypothetical protein [K03636]
- moaD (SAVERM_4040): putative molybdopterin converting factor [K03636]
- SAVERM_3082: putative ThiF-family protein [K21147; EC 2.7.7.80, 2.7.7.-, 2.8.1.11, 2.8.1.-]
- moaC (SAVERM_3671): putative molybdenum cofactor biosynthesis protein [K03637; EC 4.6.1.17]
- thiS (SAVERM_6094): putative sulfur transfer protein involved in thiamine biosynthesis [K03154]
- cysM2 (SAVERM_5164): putative cysteine synthase [K21148; EC 2.5.1.113]
- SAVERM_5162: hypothetical protein [K21140; EC 3.13.1.6]

Name of this pathway: Sulfur relay system - Streptomyces avermitilis
KEGG pathway sma04122
Class: Genetic Information Processing > Folding, sorting and degradation
